Organism: Zostera marina
Source: MapMan bin assignment (PLAZA 5.0)

Subgroup 1 (10):
Zosma06g06490, Zosma06g09130, Zosma01g24840, Zosma05g13030, Zosma05g12910, Zosma01g24880, Zosma03g20980, Zosma05g13010, Zosma01g24860, Zosma03g22490

Subgroup 2 (3):
Zosma191g00020, Zosma05g08960, Zosma06g15120

MapMan bin: External stimuli response > pathogen > defense mechanisms > defensin activities
Identifier: 26.9.3.2
Parent bin: External stimuli response > pathogen > defense mechanisms
Child terms with annotated genes: External stimuli response > pathogen > defense mechanisms > defensin activities > defensin (PDF2) (10); External stimuli response > pathogen > defense mechanisms > defensin activities > defensin (PDF3) (3)
